Organism: Photobacterium aquae. Proteins placed by automatic annotation (unreviewed entries).

Sub-pathway: L-valine from pyruvate
Step 1 of 4: acetolactate synthase (EC 2.2.1.6). Genes: ilvH (ABT56_21250, A0A0J1GRQ5), ABT56_21255 (A0A0J1GRX1), ABT56_20390 (A0A0J1GUZ4)
  2 pyruvate + H(+) = (2S)-2-acetolactate + CO2 [RHEA:25249]
Step 2 of 4: ketol-acid reductoisomerase (NADP(+)) (EC 1.1.1.86); ketol-acid reductoisomerase [NAD(P)(+)] (EC 1.1.1.383). Genes: ilvC (ABT56_04485, A0A0J1H817)
  (2R)-2,3-dihydroxy-3-methylbutanoate + NADP(+) = (2S)-2-acetolactate + NADPH + H(+) [RHEA:22068]
  (2R,3R)-2,3-dihydroxy-3-methylpentanoate + NADP(+) = (S)-2-ethyl-2-hydroxy-3-oxobutanoate + NADPH + H(+) [RHEA:13493]
Step 3 of 4: dihydroxy-acid dehydratase (EC 4.2.1.9). Genes: ilvD (ABT56_20375, A0A0J1GU99)
  (2R)-2,3-dihydroxy-3-methylbutanoate = 3-methyl-2-oxobutanoate + H2O [RHEA:24809]
  (2R,3R)-2,3-dihydroxy-3-methylpentanoate = (S)-3-methyl-2-oxopentanoate + H2O [RHEA:27694]
Step 4 of 4: branched-chain-amino-acid transaminase (EC 2.6.1.42). Genes: ilvE (ABT56_20380, A0A0J1JM48)
  L-valine + 2-oxoglutarate = 3-methyl-2-oxobutanoate + L-glutamate [RHEA:24813]
  L-leucine + 2-oxoglutarate = 4-methyl-2-oxopentanoate + L-glutamate [RHEA:18321]
  L-isoleucine + 2-oxoglutarate = (S)-3-methyl-2-oxopentanoate + L-glutamate [RHEA:24801]

Pathway: L-valine biosynthesis (amino-acid biosynthesis) in Photobacterium aquae.
